# Bacterial secretion system - Candidatus Caldarchaeum subterraneum
KEGG pathway csu03070
Organism: Candidatus Caldarchaeum subterraneum (Prokaryotes > Archaea > Nitrososphaerota > Caldarchaeum)
The steps and any description are KEGG's general ones. This genome's genes are matched to them by orthology.
Class: Environmental Information Processing > Membrane transport

## Genes
- CSUB_C0481: preprotein translocase subunit SecY [K03076]
- CSUB_C0510: signal recognition particle receptor [K03110]
- CSUB_C0186: signal recognition particle, subunit SRP54 [K03106; EC 3.6.5.4]
- CSUB_C0456: sec-independent protein translocase protein TatA [K03116]
- CSUB_C1748: sec-independent protein translocase protein TatA [K03116]
- CSUB_C0455: sec-independent protein translocase protein TatC [K03118]
